One subsystem of EMBL GEMs Shewanella oneidensis MR 1, a genome-scale metabolic model of Shewanella oneidensis MR 1: 4 reactions and 5 genes.
The model file names no subsystems; reactions are grouped by the subsystem or pathway that their identifiers have in BiGG, VMH, KEGG or MetaCyc, so a group may be only a fragment of its pathway.

reaction | equation | compartment | EC | gene rule | PMID
Methylglyoxal synthase | Dihydroxyacetone phosphate → Methylglyoxal + Phosphate | cytosol | 4.2.3.3 | none (spontaneous) | -
Aldose reductase (methylglyoxal) | H+ + Methylglyoxal + Nicotinamide adenine dinucleotide phosphate - reduced → Acetol + Nicotinamide adenine dinucleotide phosphate | cytosol | 1.1.1.- | NP_716530.1 | -
Lactoylglutathione lyase | Reduced glutathione + Methylglyoxal → (R)-S-Lactoylglutathione | cytosol | 4.4.1.5 | NP_717647.1 or NP_717755.1 | -
Hydroxyacylglutathione hydrolase | H2O + (R)-S-Lactoylglutathione → Reduced glutathione + H+ + D-Lactate | cytosol | 3.1.2.6 | NP_718149.1 or NP_718619.1 | -

Subsystem: Methylglyoxal Metabolism